Organism: Punica granatum
Source: MapMan bin assignment (PLAZA 5.0)

Genes assigned to this bin (1):
- PGR102G0940

MapMan bin: Cell cycle organisation > mitosis and meiosis > meiotic recombination > meiotic double strand break initiation > accessory protein (DFO)
Identifier: 13.3.5.2.5
Parent bin: Cell cycle organisation > mitosis and meiosis > meiotic recombination > meiotic double strand break initiation
